L-threonine biosynthesis in Diaminobutyricimonas aerilata

Class: Amino-acid biosynthesis. Proteins placed by automatic annotation (unreviewed entries).

Sub-pathway: L-threonine from L-aspartate
Step 1 of 5: aspartate kinase (EC 2.7.2.4). Genes: CLV46_0646 (A0A2M9CGU4)
  L-aspartate + ATP = 4-phospho-L-aspartate + ADP [RHEA:23776]
Step 2 of 5: aspartate-semialdehyde dehydrogenase (EC 1.2.1.11). Genes: asd (CLV46_0647, A0A2M9CGU7)
  L-aspartate 4-semialdehyde + phosphate + NADP(+) = 4-phospho-L-aspartate + NADPH + H(+) [RHEA:24284]
Step 3 of 5: homoserine dehydrogenase (EC 1.1.1.3). Genes: CLV46_2315 (A0A2M9CLI5)
  L-homoserine + NAD(+) = L-aspartate 4-semialdehyde + NADH + H(+) [RHEA:15757]
  L-homoserine + NADP(+) = L-aspartate 4-semialdehyde + NADPH + H(+) [RHEA:15761]
Step 4 of 5: homoserine kinase (EC 2.7.1.39). Genes: thrB (CLV46_2313, A0A2M9CLG4)
  L-homoserine + ATP = O-phospho-L-homoserine + ADP + H(+) [RHEA:13985]
Step 5 of 5: threonine synthase (EC 4.2.3.1). Genes: CLV46_2314 (A0A2M9CLJ4)
  O-phospho-L-homoserine + H2O = L-threonine + phosphate [RHEA:10840]
